# adenosine monophosphate deaminase deficiency pathway

Organism: Ictidomys tridecemlineatus
Source: Rat Genome Database Pathway Ontology annotations
Evidence codes: ISO sequence orthology

A rare recessive metabolic disorder arising from alteration in the purine metabolic pathway.

Genes annotated directly: ISO from SMPDB (37):
Rrm2, Hprt1, Gucy1b1, Atic, Aprt, Gda, Atad1, Dguok, Pde10a, Nudt2, Adss2, Gmpr, Gart, Paics, Nudt5, Adsl, Pfas, Gmps, Xdh, Itpa, Rrm1, Pnp, Ampd1, Ada, Entpd8,
Entpd5, Guk1, Ppat, Nt5c2, Nme6, Pde4d, Txn, Adcy10, Impdh1, Gucy1a2, Prps1l1, Ak1

Identifier: PW:0001779
Parent terms: is a inborn error of purine-pyrimidine metabolism pathway
